Pyruvate fermentation to lactate in Mola mola

Class: Fermentation. Proteins placed by automatic annotation (unreviewed entries).

Sub-pathway: (S)-lactate from pyruvate
Step 1 of 1: L-lactate dehydrogenase (EC 1.1.1.27). Genes: ENSMMOG00000007291.1 (A0A3Q3WBP5), ENSMMOG00000018062.1 (A0A3Q3WYZ4), ENSMMOG00000014553.1 (A0A3Q3X279)
  (S)-lactate + NAD(+) = pyruvate + NADH + H(+) [RHEA:23444]
